# Cell wall organisation > sporopollenin > biosynthesis > long-chain fatty acid hydroxylase

Organism: Hordeum vulgare
Source: MapMan bin assignment (PLAZA 5.0)

Genes assigned to this bin (1):
- Horvu_MOREX_4H01G432200

Identifier: 21.8.1.8
Parent bin: Cell wall organisation > sporopollenin > biosynthesis
